# Photosynthesis > photophosphorylation > linear electron flow > ferredoxin-NADP reductase (FNR) activity

Organism: Miscanthus sinensis
Source: MapMan bin assignment (PLAZA 5.0)

Photosynthesis > photophosphorylation > linear electron flow > ferredoxin-NADP reductase (FNR) activity > ferredoxin-NADP oxidoreductase (4):
- Misin05G389900
- Misin06G395900
- Misin18G000500
- MisinT097300

Photosynthesis > photophosphorylation > linear electron flow > ferredoxin-NADP reductase (FNR) activity > FNR membrane-tethering (4):
Misin03G037000, Misin04G002900, Misin07G111400, Misin08G110200

Photosynthesis > photophosphorylation > linear electron flow > ferredoxin-NADP reductase (FNR) activity > FNR-regulatory protein (LIR1) (2):
- Misin05G093600
- MisinT109400

Identifier: 1.1.5.2
Parent bin: Photosynthesis > photophosphorylation > linear electron flow
Child terms with annotated genes: Photosynthesis > photophosphorylation > linear electron flow > ferredoxin-NADP reductase (FNR) activity > ferredoxin-NADP oxidoreductase (4); Photosynthesis > photophosphorylation > linear electron flow > ferredoxin-NADP reductase (FNR) activity > FNR membrane-tethering (4); Photosynthesis > photophosphorylation > linear electron flow > ferredoxin-NADP reductase (FNR) activity > FNR-regulatory protein (LIR1) (2)
